MapMan bin: Cell cycle organisation > organelle division > plastid division > peptidoglycan system > GlcNAc:UDP-N-acetylmuramic acid pentapeptide-PP-undecaprenol formation > enzyme MraY
Species: Daucus carota
Database: MapMan bin assignment (PLAZA 5.0)
Identifier: 13.6.1.8.3.1
Parent bin: Cell cycle organisation > organelle division > plastid division > peptidoglycan system > GlcNAc:UDP-N-acetylmuramic acid pentapeptide-PP-undecaprenol formation

Genes assigned to this bin (2):
- DCAR_003921
- DCAR_029765
